paramyotonia congenita of Von Eulenburg
Mus musculus, Rat Genome Database disease ontology annotations

A neuromuscular disease characterized by onset in infancy or early childhood of bouts of myotonia and muscle weakness that are increased by cold exposure that has material basis in heterozygous mutation in the SCN4A gene on chromosome 17q23.3.

Identifier: DOID:0111538
Synonyms: Eulenburg disease; myotonia congenita intermittens; paralysis periodica paramyotonica; PARAMYOTONIA CONGENITA; PMC; Von Eulenburg paramyotonia congenita
Parent terms: is a autosomal dominant disease; is a myotonic disease
Evidence codes: ISO sequence orthology

Genes annotated directly (1):
- Scn4a (sodium channel, voltage-gated, type IV, alpha): ISO from OMIM; ISO from ClinVar PMID:10206477; ISO from ClinVar PMID:10227633
